Organism: Brassica oleracea
Source: MapMan bin assignment (PLAZA 5.0)

Genes assigned to this bin (4):
BolC2t10249H, BolC3t15835H, BolC5t31334H, BolC7t44228H

MapMan bin: Cell wall organisation > cellulose > cellulose synthase complex (CSC) > microtubule-dependent CSC insertion > regulatory protein (CMU)
Identifier: 21.1.1.4.3
Parent bin: Cell wall organisation > cellulose > cellulose synthase complex (CSC) > microtubule-dependent CSC insertion
